EMBL GEMs Cyclobacterium qasimii M12 11B: Transport, Inner Membrane
Organism: Cyclobacterium qasimii M12 11B
90 reactions and 23 genes.
The model file names no subsystems; reactions are grouped by the subsystem or pathway that their identifiers have in BiGG, VMH, KEGG or MetaCyc, so a group may be only a fragment of its pathway.

reaction | equation | compartment | EC | gene rule | PMID
2-Acyl-sn-glycero-3-phosphoethanolamine (n-C12:0) transporter via facilitated diffusion (periplasm) | 2-Acyl-sn-glycero-3-phosphoethanolamine (n-C12:0) [periplasm] => 2-Acyl-sn-glycero-3-phosphoethanolamine (n-C12:0) [cytosol] | several | - | - | -
2-Acyl-sn-glycero-3-phosphoglycerol (n-C14:1) transporter via facilitated diffusion (periplasm) | 2-Acyl-sn-glycero-3-phosphoglycerol (n-C14:1) [periplasm] => 2-Acyl-sn-glycero-3-phosphoglycerol (n-C14:1) [cytosol] | several | - | - | -
2-Acyl-sn-glycero-3-phosphoglycerol (n-C18:0) transporter via facilitated diffusion (periplasm) | 2-Acyl-sn-glycero-3-phosphoglycerol (n-C18:0) [periplasm] => 2-Acyl-sn-glycero-3-phosphoglycerol (n-C18:0) [cytosol] | several | - | - | -
2DHGLCNkt tpp | H+ [periplasm] + 2-Dehydro-D-gluconate [periplasm] => H+ [cytosol] + 2-Dehydro-D-gluconate [cytosol] | several | - | - | -
3,4DHBZ1t LPAREN pp RPAREN | H+ [periplasm] + 3,4-Dihydroxybenzoate [periplasm] <=> H+ [cytosol] + 3,4-Dihydroxybenzoate [cytosol] | several | - | - | -
H+/Isovalerate symport (periplasm) | H+ [periplasm] + 3-Methylbutanoic acid [periplasm] => H+ [cytosol] + 3-Methylbutanoic acid [cytosol] | several | - | WP_020893894.1 | -
Na+/Isovalerate symport (periplasm) | Sodium [periplasm] + 3-Methylbutanoic acid [periplasm] => Sodium [cytosol] + 3-Methylbutanoic acid [cytosol] | several | - | WP_020893894.1 | -
3OXOADPt LPAREN pp RPAREN | H+ [periplasm] + 3-Oxoadipate [periplasm] <=> H+ [cytosol] + 3-Oxoadipate [cytosol] | several | - | - | -
4-hydroxybenzoaldehyde transport in via proton symport  (periplasm) | H+ [periplasm] + 4-Hydroxybenzaldehyde [periplasm] => H+ [cytosol] + 4-Hydroxybenzaldehyde [cytosol] | several | - | - | -
4 hydroxyphenylacetate transport in via proton symport periplasm | H+ [periplasm] + 4-Hydroxyphenylacetate [periplasm] => H+ [cytosol] + 4-Hydroxyphenylacetate [cytosol] | several | - | WP_020888364.1 | -
5-Dehydro-D-gluconate transport via proton symport, reversible (periplasm) | 5-Dehydro-D-gluconate [periplasm] + H+ [periplasm] <=> 5-Dehydro-D-gluconate [cytosol] + H+ [cytosol] | several | - | WP_040414772.1 | -
Acetate reversible transport via proton symport (periplasm) | Acetate [periplasm] + H+ [periplasm] <=> Acetate [cytosol] + H+ [cytosol] | several | - | WP_020893894.1 | -
Na+/Acetate symport (periplasm) | Acetate [periplasm] + Sodium [periplasm] <=> Acetate [cytosol] + Sodium [cytosol] | several | - | WP_020893894.1 | -
D-alanyl-D-alanine (DalaDala) transport via ABC system (periplasm) | ATP [cytosol] + H2O [cytosol] + D-Alanyl-D-alanine [periplasm] => ADP [cytosol] + D-Alanyl-D-alanine [cytosol] + H+ [cytosol] + Phosphate [cytosol] | several | - | - | -
Arsenite transporter via sodium antiport (periplasm) | Arsenite [cytosol] + Sodium [periplasm] => Sodium [cytosol] + Arsenite [periplasm] | several | - | WP_020892624.1 | -
L-aspartate transport in via proton symport (periplasm) | L-Aspartate [periplasm] + H+ [periplasm] => L-Aspartate [cytosol] + H+ [cytosol] | several | - | WP_020892640.1 | -
Butyrate transport via proton symport, reversible (periplasm) | Butyrate (n-C4:0) [periplasm] + H+ [periplasm] <=> Butyrate (n-C4:0) [cytosol] + H+ [cytosol] | several | - | WP_020893894.1 | -
Butyrate transport via sodium symport (periplasm) | Butyrate (n-C4:0) [periplasm] + Sodium [periplasm] => Butyrate (n-C4:0) [cytosol] + Sodium [cytosol] | several | - | WP_020893894.1 | -
Benzaldehyde transport in via proton symport (periplasm) | H+ [periplasm] + Benzaldehyde [periplasm] => H+ [cytosol] + Benzaldehyde [cytosol] | several | - | - | -
CO2 transporter via diffusion (periplasm) | CO2 [periplasm] <=> CO2 [cytosol] | several | - | none (spontaneous) | -
D-alanine transport in via proton symport (periplasm) | D-Alanine [periplasm] + H+ [periplasm] => D-Alanine [cytosol] + H+ [cytosol] | several | - | - | -
D-arabinose transport via proton antiport (periplasm) | H+ [periplasm] + D Arabinose [cytosol] => H+ [cytosol] + D Arabinose [periplasm] | several | - | WP_020892992.1 | -
Deoxy D ribose transport via proton symport periplasm | H+ [periplasm] + Deoxyribose [periplasm] <=> H+ [cytosol] + Deoxyribose [cytosol] | several | - | WP_020888540.1 | -
Ethanol reversible transport via diffusion (periplasm) | Ethanol [periplasm] <=> Ethanol [cytosol] | several | - | none (spontaneous) | -
Iron (II) transport via ABC system (GTP) (periplasm) | GTP [cytosol] + H2O [cytosol] + Fe2+ [periplasm] => Fe2+ [cytosol] + GDP [cytosol] + H+ [cytosol] + Phosphate [cytosol] | several | - | WP_020893144.1 | -
Iron (III) transport via ABC system (GTP) (periplasm) | GTP [cytosol] + H2O [cytosol] + Fe3+ [periplasm] => Fe3+ [cytosol] + GDP [cytosol] + H+ [cytosol] + Phosphate [cytosol] | several | - | WP_020893144.1 | -
Enterochelin transport (secretion) | Enterochelin [cytosol] + H+ [periplasm] => H+ [cytosol] + Enterochelin [periplasm] | several | - | - | -
L-fucose transport via proton symport (periplasm) | L-Fucose [periplasm] + H+ [periplasm] <=> L-Fucose [cytosol] + H+ [cytosol] | several | - | WP_020888540.1 | -
Sn-glycerol-3-phosphoethanolamine transport via ABC system (periplasm) | ATP [cytosol] + H2O [cytosol] + Sn-Glycero-3-phosphoethanolamine [periplasm] => ADP [cytosol] + Sn-Glycero-3-phosphoethanolamine [cytosol] + H+ [cytosol] + Phosphate [cytosol] | several | - | - | -
Sn-glycerol-3-phosphoglycerol transport via ABC system (periplasm) | ATP [cytosol] + H2O [cytosol] + Glycerophosphoglycerol [periplasm] => ADP [cytosol] + Glycerophosphoglycerol [cytosol] + H+ [cytosol] + Phosphate [cytosol] | several | - | - | -
D-galactonate transport via proton symport (periplasm) | D-Galactonate [periplasm] + H+ [periplasm] => D-Galactonate [cytosol] + H+ [cytosol] | several | - | WP_020888363.1 | -
D-gluconate transport via proton symport, reversible (periplasm) | D-Gluconate [periplasm] + H+ [periplasm] <=> D-Gluconate [cytosol] + H+ [cytosol] | several | - | WP_040413676.1 or WP_040414772.1 | -
D-glucose transport in via proton symport (periplasm) | D-Glucose [periplasm] + H+ [periplasm] => D-Glucose [cytosol] + H+ [cytosol] | several | - | WP_020890399.1 | -
L-glutamate transport via proton symport, reversible (periplasm) | L-Glutamate [periplasm] + H+ [periplasm] <=> L-Glutamate [cytosol] + H+ [cytosol] | several | - | WP_020892640.1 | -
Glycerol-3-phosphate : phosphate antiporter (periplasm) | Phosphate [cytosol] + Glycerol 3-phosphate [periplasm] => Glycerol 3-phosphate [cytosol] + Phosphate [periplasm] | several | - | - | -
Glycerol transport via channel (periplasm) | Glycerol [cytosol] <=> Glycerol [periplasm] | several | - | none (spontaneous) | -
Glutathione export via ABC system (cytoplasm to periplasm) | ATP [cytosol] + Reduced glutathione [cytosol] + H2O [cytosol] => ADP [cytosol] + H+ [cytosol] + Phosphate [cytosol] + Reduced glutathione [periplasm] | several | - | WP_020889556.1 | -
Guanine transport in via proton symport (periplasm) | Guanine [periplasm] + H+ [periplasm] => Guanine [cytosol] + H+ [cytosol] | several | - | - | -
H2O transport via diffusion (periplasm) | H2O [periplasm] <=> H2O [cytosol] | several | - | none (spontaneous) | -
Hypoxanthine transport (periplasm) | Hypoxanthine [periplasm] <=> Hypoxanthine [cytosol] | several | - | - | -
L-idonate transport via proton symport, reversible (periplasm) | H+ [periplasm] + L-Idonate [periplasm] <=> H+ [cytosol] + L-Idonate [cytosol] | several | 3.6.3 | WP_040414772.1 | -
Na+/myo-inositol symporter (periplasm) | Myo-Inositol [periplasm] + Sodium [periplasm] => Myo-Inositol [cytosol] + Sodium [cytosol] | several | - | WP_020893275.1 | -
KDO(2)-lipid IV A transport via ABC system (periplasm) | ATP [cytosol] + H2O [cytosol] + KDO(2)-lipid IV(A) [cytosol] => ADP [cytosol] + H+ [cytosol] + Phosphate [cytosol] + KDO(2)-lipid IV(A) [periplasm] | several | - | WP_020889556.1 | -
L-alanyl-D-glutamate transport in via proton symport (periplasm) | L-alanine-D-glutamate [periplasm] + H+ [periplasm] => L-alanine-D-glutamate [cytosol] + H+ [cytosol] | several | - | WP_020893410.1 | -
L-alanyl-L-glutamate transport in via proton symport (periplasm) | L-alanine-L-glutamate [periplasm] + H+ [periplasm] => L-alanine-L-glutamate [cytosol] + H+ [cytosol] | several | - | WP_020893410.1 | -
L-leucine reversible transport via proton symport (periplasm) | H+ [periplasm] + L-Leucine [periplasm] <=> H+ [cytosol] + L-Leucine [cytosol] | several | - | - | -
Melibiose transport in via symport (periplasm) | H+ [periplasm] + Melibiose [periplasm] => H+ [cytosol] + Melibiose [cytosol] | several | - | - | -
Methanol reversible transport via diffusion (periplasm) | Methanol [periplasm] <=> Methanol [cytosol] | several | - | none (spontaneous) | -
NMN permease (periplasm) | NMN [periplasm] => NMN [cytosol] | several | - | WP_020893897.1 | -
Nitrate transport in via proton symport (periplasm) | H+ [periplasm] + Nitrate [periplasm] => H+ [cytosol] + Nitrate [cytosol] | several | - | - | -
Oxalate:Formate antiporter (periplasm) | Formate [cytosol] + Oxalate [periplasm] <=> Oxalate [cytosol] + Formate [periplasm] | several | - | - | -
Phosphatidate transport via ABC system (n-C14:0, periplasm) | ATP [cytosol] + H2O [cytosol] + 1,2-ditetradecanoyl-sn-glycerol 3-phosphate [cytosol] => ADP [cytosol] + H+ [cytosol] + Phosphate [cytosol] + 1,2-ditetradecanoyl-sn-glycerol 3-phosphate [periplasm] | several | - | WP_020889556.1 | -
Phosphatidate transport via ABC system (n-C16:0, periplasm) | ATP [cytosol] + H2O [cytosol] + 1,2-dihexadecanoyl-sn-glycerol 3-phosphate [cytosol] => ADP [cytosol] + H+ [cytosol] + Phosphate [cytosol] + 1,2-dihexadecanoyl-sn-glycerol 3-phosphate [periplasm] | several | - | WP_020889556.1 | -
Phosphatidate transport via ABC system (n-C16:1, periplasm) | ATP [cytosol] + H2O [cytosol] + 1,2-dihexadec-9-enoyl-sn-glycerol 3-phosphate [cytosol] => ADP [cytosol] + H+ [cytosol] + Phosphate [cytosol] + 1,2-dihexadec-9-enoyl-sn-glycerol 3-phosphate [periplasm] | several | - | WP_020889556.1 | -
Phosphatidate transport via ABC system (n-C18:0, periplasm) | ATP [cytosol] + H2O [cytosol] + 1,2-dioctadecanoyl-sn-glycerol 3-phosphate [cytosol] => ADP [cytosol] + H+ [cytosol] + Phosphate [cytosol] + 1,2-dioctadecanoyl-sn-glycerol 3-phosphate [periplasm] | several | - | WP_020889556.1 | -
Phosphatidate transport via ABC system (n-C18:1, periplasm) | ATP [cytosol] + H2O [cytosol] + 1,2-dioctadec-11-enoyl-sn-glycerol 3-phosphate [cytosol] => ADP [cytosol] + H+ [cytosol] + Phosphate [cytosol] + 1,2-dioctadec-11-enoyl-sn-glycerol 3-phosphate [periplasm] | several | - | WP_020889556.1 | -
Phosphatidylethanolamine transport via ABC system (n-C12:0, periplasm) | ATP [cytosol] + H2O [cytosol] + Phosphatidylethanolamine (didodecanoyl, n-C12:0) [cytosol] => ADP [cytosol] + H+ [cytosol] + Phosphate [cytosol] + Phosphatidylethanolamine (didodecanoyl, n-C12:0) [periplasm] | several | - | WP_020889556.1 | -
Phosphatidylethanolamine transport via ABC system (n-C14:0, periplasm) | ATP [cytosol] + H2O [cytosol] + Phosphatidylethanolamine (ditetradecanoyl, n-C14:0) [cytosol] => ADP [cytosol] + H+ [cytosol] + Phosphate [cytosol] + Phosphatidylethanolamine (ditetradecanoyl, n-C14:0) [periplasm] | several | - | WP_020889556.1 | -
Phosphatidylethanolamine transport via ABC system (n-C14:1, periplasm) | ATP [cytosol] + H2O [cytosol] + Phosphatidylethanolamine (ditetradec-7-enoyl, n-C14:1) [cytosol] => ADP [cytosol] + H+ [cytosol] + Phosphate [cytosol] + Phosphatidylethanolamine (ditetradec-7-enoyl, n-C14:1) [periplasm] | several | - | WP_020889556.1 | -
Phosphatidylethanolamine transport via ABC system (n-C16:0, periplasm) | ATP [cytosol] + H2O [cytosol] + Phosphatidylethanolamine (dihexadecanoyl, n-C16:0) [cytosol] => ADP [cytosol] + H+ [cytosol] + Phosphate [cytosol] + Phosphatidylethanolamine (dihexadecanoyl, n-C16:0) [periplasm] | several | - | WP_020889556.1 | -
Phosphatidylethanolamine transport via ABC system (n-C16:1, periplasm) | ATP [cytosol] + H2O [cytosol] + Phosphatidylethanolamine (dihexadec-9enoyl, n-C16:1) [cytosol] => ADP [cytosol] + H+ [cytosol] + Phosphate [cytosol] + Phosphatidylethanolamine (dihexadec-9enoyl, n-C16:1) [periplasm] | several | - | WP_020889556.1 | -
Phosphatidylethanolamine transport via ABC system (n-C18:0, periplasm) | ATP [cytosol] + H2O [cytosol] + Phosphatidylethanolamine (dioctadecanoyl, n-C18:0) [cytosol] => ADP [cytosol] + H+ [cytosol] + Phosphate [cytosol] + Phosphatidylethanolamine (dioctadecanoyl, n-C18:0) [periplasm] | several | - | WP_020889556.1 | -
Phosphatidylethanolamine transport via ABC system (n-C18:1, periplasm) | ATP [cytosol] + H2O [cytosol] + Phosphatidylethanolamine (dioctadec-11-enoyl, n-C18:1) [cytosol] => ADP [cytosol] + H+ [cytosol] + Phosphate [cytosol] + Phosphatidylethanolamine (dioctadec-11-enoyl, n-C18:1) [periplasm] | several | - | WP_020889556.1 | -
Phosphatidylglycerol transport via ABC system (n-C12:0, periplasm) | ATP [cytosol] + H2O [cytosol] + Phosphatidylglycerol (didodecanoyl, n-C12:0) [cytosol] => ADP [cytosol] + H+ [cytosol] + Phosphate [cytosol] + Phosphatidylglycerol (didodecanoyl, n-C12:0) [periplasm] | several | - | WP_020889556.1 | -
Phosphatidylglycerol transport via ABC system (n-C14:0, periplasm) | ATP [cytosol] + H2O [cytosol] + Phosphatidylglycerol (ditetradecanoyl, n-C14:0) [cytosol] => ADP [cytosol] + H+ [cytosol] + Phosphate [cytosol] + Phosphatidylglycerol (ditetradecanoyl, n-C14:0) [periplasm] | several | - | WP_020889556.1 | -
Phosphatidylglycerol transport via ABC system (n-C14:1, periplasm) | ATP [cytosol] + H2O [cytosol] + Phosphatidylglycerol (ditetradec-7-enoyl, n-C14:1) [cytosol] => ADP [cytosol] + H+ [cytosol] + Phosphate [cytosol] + Phosphatidylglycerol (ditetradec-7-enoyl, n-C14:1) [periplasm] | several | - | WP_020889556.1 | -
Phosphatidylglycerol transport via ABC system (n-C16:0, periplasm) | ATP [cytosol] + H2O [cytosol] + Phosphatidylglycerol (dihexadecanoyl, n-C16:0) [cytosol] => ADP [cytosol] + H+ [cytosol] + Phosphate [cytosol] + Phosphatidylglycerol (dihexadecanoyl, n-C16:0) [periplasm] | several | - | WP_020889556.1 | -
Phosphatidylglycerol transport via ABC system (n-C16:1, periplasm) | ATP [cytosol] + H2O [cytosol] + Phosphatidylglycerol (dihexadec-9-enoyl, n-C16:1) [cytosol] => ADP [cytosol] + H+ [cytosol] + Phosphate [cytosol] + Phosphatidylglycerol (dihexadec-9-enoyl, n-C16:1) [periplasm] | several | - | WP_020889556.1 | -
Phosphatidylglycerol transport via ABC system (n-C18:0, periplasm) | ATP [cytosol] + H2O [cytosol] + Phosphatidylglycerol (dioctadecanoyl, n-C18:0) [cytosol] => ADP [cytosol] + H+ [cytosol] + Phosphate [cytosol] + Phosphatidylglycerol (dioctadecanoyl, n-C18:0) [periplasm] | several | - | WP_020889556.1 | -
Phosphatidylglycerol transport via ABC system (n-C18:1, periplasm) | ATP [cytosol] + H2O [cytosol] + Phosphatidylglycerol (dioctadec-11-enoyl, n-C18:1) [cytosol] => ADP [cytosol] + H+ [cytosol] + Phosphate [cytosol] + Phosphatidylglycerol (dioctadec-11-enoyl, n-C18:1) [periplasm] | several | - | WP_020889556.1 | -
Phosphatidylglycerophosphate transport via ABC system (n-C14:0, periplasm) | ATP [cytosol] + H2O [cytosol] + Phosphatidylglycerophosphate (ditetradecanoyl, n-C14:0) [cytosol] => ADP [cytosol] + H+ [cytosol] + Phosphate [cytosol] + Phosphatidylglycerophosphate (ditetradecanoyl, n-C14:0) [periplasm] | several | - | WP_020889556.1 | -
Phosphatidylglycerophosphate transport via ABC system (n-C18:0, periplasm) | ATP [cytosol] + H2O [cytosol] + Phosphatidylglycerophosphate (dioctadecanoyl, n-C18:0) [cytosol] => ADP [cytosol] + H+ [cytosol] + Phosphate [cytosol] + Phosphatidylglycerophosphate (dioctadecanoyl, n-C18:0) [periplasm] | several | - | WP_020889556.1 | -
Phosphatidylglycerophosphate transport via ABC system (n-C18:1, periplasm) | ATP [cytosol] + H2O [cytosol] + Phosphatidylglycerophosphate (dioctadec-11-enoyl, n-C18:1) [cytosol] => ADP [cytosol] + H+ [cytosol] + Phosphate [cytosol] + Phosphatidylglycerophosphate (dioctadec-11-enoyl, n-C18:1) [periplasm] | several | - | WP_020889556.1 | -
Inorganic diphosphatase (one proton translocation) (periplasm) | H2O [cytosol] + Diphosphate [cytosol] => 2 Phosphate [cytosol] + H+ [periplasm] | several | 3.6.1.1 | WP_020890624.1 | -
H+/Propionate symporter (periplasm) | H+ [periplasm] + Propionate (n-C3:0) [periplasm] => H+ [cytosol] + Propionate (n-C3:0) [cytosol] | several | - | WP_020893894.1 | -
Na+/Propionate symporter (periplasm) | Sodium [periplasm] + Propionate (n-C3:0) [periplasm] => Sodium [cytosol] + Propionate (n-C3:0) [cytosol] | several | - | WP_020890755.1 or WP_020892929.1 or WP_020893258.1 or WP_020893894.1 | -
L-proline reversible transport via proton symport (periplasm) | H+ [periplasm] + L-Proline [periplasm] <=> H+ [cytosol] + L-Proline [cytosol] | several | - | - | -
Na+/Proline-L symporter (periplasm) | Sodium [periplasm] + L-Proline [periplasm] => Sodium [cytosol] + L-Proline [cytosol] | several | - | WP_020890755.1 or WP_020892929.1 or WP_020893258.1 or WP_040414370.1 | -
Putrescine transport via ABC system (periplasm) | ATP [cytosol] + H2O [cytosol] + Putrescine [periplasm] => ADP [cytosol] + H+ [cytosol] + Phosphate [cytosol] + Putrescine [cytosol] | several | 3.6.3.31 | WP_020888414.1 | -
Pyruvate reversible transport via proton symport (periplasm) | H+ [periplasm] + Pyruvate [periplasm] <=> H+ [cytosol] + Pyruvate [cytosol] | several | - | WP_020893894.1 | -
Pyruvate transport via sodium symport | Sodium [periplasm] + Pyruvate [periplasm] => Sodium [cytosol] + Pyruvate [cytosol] | several | - | WP_020893894.1 | -
L-serine via sodium symport (periplasm) | Sodium [periplasm] + L-Serine [periplasm] => Sodium [cytosol] + L-Serine [cytosol] | several | - | WP_020892248.1 | -
Taurine transport via ABC system (periplasm) | ATP [cytosol] + H2O [cytosol] + Taurine [periplasm] => ADP [cytosol] + H+ [cytosol] + Phosphate [cytosol] + Taurine [cytosol] | several | 3.6.3.36 | - | -
L-threonine reversible transport via proton symport (periplasm) | H+ [periplasm] + L-Threonine [periplasm] <=> H+ [cytosol] + L-Threonine [cytosol] | several | - | - | -
L-threonine  via sodium symport (periplasm) | Sodium [periplasm] + L-Threonine [periplasm] => Sodium [cytosol] + L-Threonine [cytosol] | several | - | WP_020892248.1 | -
UHBZ1t LPAREN pp RPAREN | H+ [periplasm] + 4-Hydroxybenzoate [periplasm] <=> 4-Hydroxybenzoate [cytosol] + H+ [cytosol] | several | - | - | -
D-xylose transport in via proton symport (periplasm) | H+ [periplasm] + D-Xylose [periplasm] => H+ [cytosol] + D-Xylose [cytosol] | several | - | WP_020890399.1 or WP_020890760.1 | -
L-xylulose transport in via proton symport (periplasm) | H+ [periplasm] + L-Xylulose [periplasm] => H+ [cytosol] + L-Xylulose [cytosol] | several | - | - | -
Arsenate reversible transport via symport (periplasm) | H+ [periplasm] + Arsenate [periplasm] <=> Arsenate [cytosol] + H+ [cytosol] | several | - | - | -
Arsenate transporter via sodium antiport (periplasm) | Arsenate [cytosol] + Sodium [periplasm] => Sodium [cytosol] + Arsenate [periplasm] | several | - | WP_020892624.1 | -

Genes: WP_020893894.1, WP_020888364.1, WP_040414772.1, WP_020892624.1, WP_020892640.1, WP_020892992.1, WP_020888540.1, WP_020893144.1, WP_020888363.1, WP_040413676.1, WP_020890399.1, WP_020889556.1, WP_020893275.1, WP_020893410.1, WP_020893897.1, WP_020890624.1, WP_020890755.1, WP_020892929.1, WP_020893258.1, WP_040414370.1, WP_020888414.1, WP_020892248.1, WP_020890760.1